Organism: Pollutimonas nitritireducens. Proteins placed by automatic annotation (unreviewed entries).

Other members. Genes: CR155_01070 (A0A2N4UL09)

Pathway: nitrate reduction (assimilation) (nitrogen metabolism) in Pollutimonas nitritireducens.
